Organism: Solanum tuberosum
Source: MapMan bin assignment (PLAZA 5.0)

Genes assigned to this bin (3):
- LOC102578822 (monogalactosyldiacylglycerol synthase 2, chloroplastic)
- LOC102600922 (monogalactosyldiacylglycerol synthase 2, chloroplastic-like)
- PGSC0003DMG400024189

MapMan bin: Lipid metabolism > galactolipid and sulfolipid biosynthesis > monogalactosyldiacylglycerol synthase (MGD)
Identifier: 5.3.2
Parent bin: Lipid metabolism > galactolipid and sulfolipid biosynthesis
